Threonine and Lysine Metabolism in Ekhidna lutea DSM 19307
Subsystem of EMBL GEMs Ekhidna lutea DSM 19307, a genome-scale metabolic model of Ekhidna lutea DSM 19307. It holds 12 reactions and 14 genes.
The model file names no subsystems; reactions are grouped by the subsystem or pathway that their identifiers have in BiGG, VMH, KEGG or MetaCyc, so a group may be only a fragment of its pathway.

1. Aspartate kinase (ASPK), EC 2.7.2.4
   L-Aspartate + ATP <=> 4-Phospho-L-aspartate + ADP  (cytosol)
   Genes: WP_089356945.1 or WP_089357538.1 or WP_089358081.1

2. Aspartate-semialdehyde dehydrogenase (ASAD), EC 1.2.1.11
   L-Aspartate 4-semialdehyde + NADP+ + Phosphate <=> 4-Phospho-L-aspartate + H+ + NADPH  (cytosol)
   Genes: WP_089355365.1

3. L-allo-threonine dehydrogenase (ATHRDHr), EC 1.1.1.381
   L-Allo-threonine + NADP+ <=> L-2-Amino-3-oxobutanoate + H+ + NADPH  (cytosol)
   Genes: WP_089355973.1 or WP_089356936.1

4. Homoserine dehydrogenase (NADPH) (HSDy), EC 1.1.1.3
   L-Homoserine + NADP+ <=> L-Aspartate 4-semialdehyde + H+ + NADPH  (cytosol)
   Genes: WP_089357538.1 or WP_089358081.1

5. Dihydrodipicolinate synthase (DHDPS)
   L-Aspartate 4-semialdehyde + Pyruvate => 2,3-Dihydrodipicolinate + H+ + 2 H2O  (cytosol)
   Genes: WP_089355663.1

6. Dihydrodipicolinate reductase (NADPH) (DHDPRy), EC 1.3.1.26
   2,3-Dihydrodipicolinate + H+ + NADPH => NADP+ + 2,3,4,5-Tetrahydrodipicolinate  (cytosol)
   Genes: WP_089356011.1

7. Tetrahydrodipicolinate succinylase (THDPS), EC 2.3.1.117
   H2O + Succinyl-CoA + 2,3,4,5-Tetrahydrodipicolinate => CoA + N-Succinyl-2-L-amino-6-oxoheptanedioate  (cytosol)
   Genes: WP_089355911.1 or WP_089357037.1

8. Succinyldiaminopimelate transaminase (SDPTA), EC 2.6.1.17
   2-Oxoglutarate + N-Succinyl-LL-2,6-diaminoheptanedioate <=> L-Glutamate + N-Succinyl-2-L-amino-6-oxoheptanedioate  (cytosol)
   Genes: WP_089355148.1

9. Succinyl-diaminopimelate desuccinylase (SDPDS), EC 3.5.1.18
   H2O + N-Succinyl-LL-2,6-diaminoheptanedioate => LL-2,6-Diaminoheptanedioate + Succinate  (cytosol)

10. Diaminopimelate epimerase (DAPE), EC 5.1.1.7
   LL-2,6-Diaminoheptanedioate <=> Meso-2,6-Diaminoheptanedioate  (cytosol)
   Genes: WP_089357463.1

11. Diaminopimelate decarboxylase (DAPDC), EC 4.1.1.20
   Meso-2,6-Diaminoheptanedioate + H+ => CO2 + L-Lysine  (cytosol)
   Genes: WP_089357512.1

12. Threonine synthase (THRS), EC 4.2.3.1
   H2O + O-Phospho-L-homoserine => Phosphate + L-Threonine  (cytosol)
   Genes: WP_089358036.1

Genes: WP_089355365.1, WP_089356945.1, WP_089357538.1, WP_089358081.1, WP_089355973.1, WP_089356936.1, WP_089357512.1, WP_089357463.1, WP_089356011.1, WP_089355663.1, WP_089355148.1, WP_089355911.1, WP_089357037.1, WP_089358036.1